MapMan bin: Nucleotide metabolism > purines > GMP biosynthesis > AMP deaminase activities
Species: Solanum lycopersicum
Database: MapMan bin assignment (MapMan store resource 539)
Identifier: 6.1.2.1
Parent bin: Nucleotide metabolism > purines > GMP biosynthesis
Child terms with annotated genes: Nucleotide metabolism > purines > GMP biosynthesis > AMP deaminase activities > membrane-associated AMP deaminase (FAC1) (2); Nucleotide metabolism > purines > GMP biosynthesis > AMP deaminase activities > N6-methylated-AMP deaminase (MAPDA/ADAL) (1)

Nucleotide metabolism > purines > GMP biosynthesis > AMP deaminase activities > membrane-associated AMP deaminase (FAC1) (2):
LOC101246464, LOC101254382

Nucleotide metabolism > purines > GMP biosynthesis > AMP deaminase activities > N6-methylated-AMP deaminase (MAPDA/ADAL) (1):
- LOC101256716 (N6-mAMP deaminase)
